CLEC1A
Organism: Ovis aries

Ligands in cell-cell communication lists:
- TRIM21: listed by ConnectomeDB2025; inferred from the human pair; PMID 36399563